MapMan bin: RNA biosynthesis > RNA polymerase II-dependent transcription > transcription co-activation > MEDIATOR complex > head module > component MED20
Species: Triticum aestivum
Database: MapMan bin assignment (PLAZA 5.0)
Identifier: 15.3.4.4.1.7
Parent bin: RNA biosynthesis > RNA polymerase II-dependent transcription > transcription co-activation > MEDIATOR complex > head module

Genes assigned to this bin (4):
- LOC123050369 (mediator of RNA polymerase II transcription subunit 20a-like)
- LOC123103723 (mediator of RNA polymerase II transcription subunit 20a)
- LOC123111941 (mediator of RNA polymerase II transcription subunit 20a)
- LOC123121498 (mediator of RNA polymerase II transcription subunit 20a)
